KBase model GCF_000317065.1: Oxidative Phosphorylation
Organism: Thalassoporum mexicanum PCC 7367
13 reactions and 15 genes.
The model file names no subsystems; reactions are grouped by the subsystem or pathway that their identifiers have in BiGG, VMH, KEGG or MetaCyc, so a group may be only a fragment of its pathway.

1. quinone reductase (rxn08977_c0), EC 1.6.5.2, 1.6.99.6
   NADPH + H+ + Ubiquinone-8 => NADP + Ubiquinol-8  (cytosol)
   Genes: PSE7367_RS12905 and PSE7367_RS07955 and PSE7367_RS07940 and PSE7367_RS12915 and PSE7367_RS07945 and PSE7367_RS17645 and PSE7367_RS12910

2. succinate dehyrdogenase (rxn10126_c0)
   FADH2 + Ubiquinone-8 => FAD + H+ + Ubiquinol-8  (cytosol)
   Genes: PSE7367_RS14355 and PSE7367_RS00670

3. quinone reductase (rxn08976_c0), EC 1.6.5.2, 1.6.5.3
   NADH + H+ + 2-Demethylmenaquinone 8 => NAD + 2-Demethylmenaquinol 8  (cytosol)
   Genes: PSE7367_RS10010 and PSE7367_RS12065

4. NADH dehydrogenase (demethylmenaquinone-8 & 2.8 protons) (rxn10124_c0), EC 1.6.5.3
   NADH [cytosol] + 3.8 H+ [cytosol] + 2-Demethylmenaquinone 8 [cytosol] <=> NAD [cytosol] + 2.8 H+ [extracellular space] + 2-Demethylmenaquinol 8 [cytosol]
   Genes: PSE7367_RS12905 and PSE7367_RS07955 and PSE7367_RS07940 and PSE7367_RS12915 and PSE7367_RS07945 and PSE7367_RS17645 and PSE7367_RS12910

5. lactate oxidation (rxn08792_c0), EC 1.1.2.3
   L-Lactate + Ubiquinone-8 => Pyruvate + Ubiquinol-8  (cytosol)
   Genes: PSE7367_RS13110

6. quinone reductase (rxn08979_c0), EC 1.6.5.2, 1.6.99.6
   NADPH + H+ + 2-Demethylmenaquinone 8 => NADP + 2-Demethylmenaquinol 8  (cytosol)
   Genes: PSE7367_RS12905 and PSE7367_RS07940 and PSE7367_RS12915 and PSE7367_RS07945 and PSE7367_RS17645 and PSE7367_RS07955 and PSE7367_RS12910

7. Nitrate reductase (Ubiquinol-8) (rxn10120_c0), EC 1.7.99.4
   2 H+ [cytosol] + Nitrate [cytosol] + Ubiquinol-8 [cytosol] => H2O [cytosol] + 2 H+ [extracellular space] + Nitrite [cytosol] + Ubiquinone-8 [cytosol]
   Genes: PSE7367_RS11785

8. Nitrate reductase (Menaquinol-8) (rxn10121_c0)
   2 H+ [cytosol] + Nitrate [cytosol] + Menaquinol 8 [cytosol] <=> H2O [cytosol] + 2 H+ [extracellular space] + Nitrite [cytosol] + Menaquinone 8 [cytosol]
   Genes: PSE7367_RS02885 or PSE7367_RS11785

9. NADH dehydrogenase (menaquinone-8 & 0 protons) (rxn08971_c0), EC 1.6.5.3
   NADH + H+ + Menaquinone 8 => NAD + Menaquinol 8  (cytosol)
   Genes: PSE7367_RS10010 and PSE7367_RS12065

10. cytochrome oxidase bd (menaquinol-8: 2 protons) (rxn10806_c0)
   0.5 O2 [cytosol] + 2 H+ [cytosol] + Menaquinol 8 [cytosol] => H2O [cytosol] + 2 H+ [extracellular space] + Menaquinone 8 [cytosol]
   Genes: PSE7367_RS14360

11. NADH dehydrogenase (menaquinone-8 & 2 protons) (rxn10123_c0), EC 1.6.5.3
   NADH [cytosol] + 3 H+ [cytosol] + Menaquinone 8 [cytosol] => NAD [cytosol] + 2 H+ [extracellular space] + Menaquinol 8 [cytosol]
   Genes: PSE7367_RS12905 and PSE7367_RS07955 and PSE7367_RS07940 and PSE7367_RS12915 and PSE7367_RS07945 and PSE7367_RS17645 and PSE7367_RS12910

12. NADPH Quinone Reductase (Menaquinone-8) (rxn08978_c0), EC 1.6.99.6
   NADPH + H+ + Menaquinone 8 => NADP + Menaquinol 8  (cytosol)
   Genes: PSE7367_RS12905 and PSE7367_RS07955 and PSE7367_RS07940 and PSE7367_RS12915 and PSE7367_RS07945 and PSE7367_RS17645 and PSE7367_RS12910

13. L-Lactate dehydrogenase (menaquinone) (rxn08793_c0), EC 1.1.2.3
   L-Lactate + Menaquinone 8 => Pyruvate + Menaquinol 8  (cytosol)
   Genes: PSE7367_RS13110